Phenylalanine metabolism - Phytophthora sojae
KEGG pathway psoj00360
Organism: Phytophthora sojae (Eukaryotes > Protists > Stramenopiles > Oomycetes)
The steps and any description are KEGG's general ones. This genome's genes are matched to them by orthology.
Class: Metabolism > Amino acid metabolism

Reactions
Phenylpyruvate <=> L-Phenylalanine. L-Phenylalanine + 2-Oxoglutarate <=> Phenylpyruvate + L-Glutamate (R00694, EC 2.6.1.1, 2.6.1.5, 2.6.1.9). Catalysed by tyrosine aminotransferase: PHYSODRAFT_321944, PHYSODRAFT_537941; histidinol-phosphate aminotransferase: PHYSODRAFT_349166; aspartate aminotransferase, mitochondrial: PHYSODRAFT_284595; bifunctional aspartate aminotransferase and glutamate/aspartate-prephenate aminotransferase: PHYSODRAFT_331275, PHYSODRAFT_346122, PHYSODRAFT_500717, PHYSODRAFT_559953.
Phenylpyruvate => 2-Hydroxyphenylacetate. Phenylpyruvate + Oxygen <=> 2-Hydroxyphenylacetate + CO2 (R01372, EC 1.13.11.27). Catalysed by 4-hydroxyphenylpyruvate dioxygenase: PHYSODRAFT_539872.
Phenylpyruvate <=> 2-Hydroxy-3-phenylpropenoate (R01378, EC 5.3.2.1). Catalysed by phenylpyruvate tautomerase: PHYSODRAFT_247002, PHYSODRAFT_285242, PHYSODRAFT_285243, PHYSODRAFT_295775.
L-Phenylalanine => L-Tyrosine. Tetrahydrobiopterin + L-Phenylalanine + Oxygen <=> Dihydrobiopterin + L-Tyrosine + H2O (R01795, EC 1.14.16.1). Catalysed by phenylalanine-4-hydroxylase: PHYSODRAFT_474156.
